Complex: Predicted complex ADCY8-C6orf47
Organism: Homo sapiens
Complex Portal accession: CPX-20711

Components:
- C6orf47 (Uncharacterized protein C6orf47, UniProt O95873)
- ADCY8 (Adenylate cyclase type 8, UniProt P40145)

hu.MAP: huMAP3_13575.1
Evidence: machine learning method evidence used in automatic assertion (ECO:0008004)